Valine, leucine and isoleucine degradation in Paenibacillus terrae (strain HPL-003)
Subsystem of Path2Models BMID000000140306, a genome-scale metabolic model of Paenibacillus terrae (strain HPL-003). It holds 19 reactions and 16 genes.
The model assigns no subsystems; reactions are grouped by the KEGG pathway of their KEGG reaction, so a group may be only a fragment of its pathway. Arrows are two-way because the pipeline did not curate directions.

1. Acetyl-CoA:acetyl-CoA C-acetyltransferase (MNXR341_i), EC 2.3.1.16, 2.3.1.9
   CoA + acetoacetyl-CoA(4-) <-> 2 acetyl-CoA(4-)  (intracellular)
   Genes: HPL003_14120

2. R07599 (MNXR60443_i), EC 1.2.4.4
   2 H(+) + 3-methyl-2-oxobutanoate + Thiamine diphosphate <-> CO(2) + 2-Methyl-1-hydroxypropyl-TPP  (intracellular)
   Genes: HPL003_23820 or HPL003_23825

3. R07600 (MNXR60444_i), EC 1.2.4.4
   H(+) + [Dihydrolipoyllysine-residue (2-methylpropanoyl)transferase] S-(2-methylpropanoyl)dihydrolipoyllysine + Thiamine diphosphate <-> 2-Methyl-1-hydroxypropyl-TPP + Enzyme N6-(lipoyl)lysine  (intracellular)
   Genes: HPL003_23820 or HPL003_23825

4. enzyme N6-(dihydrolipoyl)lysine:NAD+ oxidoreductase (MNXR60456_i), EC 1.8.1.4
   H(+) + NADH(2-) + Enzyme N6-(lipoyl)lysine <-> dihydrolipoylprotein + NAD(+)  (intracellular)
   Genes: HPL003_20290 or HPL003_23830 or HPL003_15375 or HPL003_15380 or HPL003_23815 or HPL003_23820 or HPL003_23825 or HPL003_20275 or HPL003_20280 or HPL003_20285 or HPL003_23690 or HPL003_23695

5. (S)-2-methylbutanoyl-CoA:enzyme N6-(dihydrolipoyl)lysine S-(2-methylbutanoyl)transferase (MNXR59455_i), EC 2.3.1.168
   dihydrolipoylprotein + 2-methylbutanoyl-CoA <-> CoA + [Dihydrolipoyllysine-residue (2-methylpropanoyl)transferase] S-(2-methylbutanoyl)dihydrolipoyllysine  (intracellular)
   Genes: HPL003_23815 or HPL003_20290 or HPL003_23820 or HPL003_23825 or HPL003_23830

6. R07604 (MNXR60448_i), EC 1.2.4.4
   H(+) + [Dihydrolipoyllysine-residue (2-methylpropanoyl)transferase] S-(2-methylbutanoyl)dihydrolipoyllysine + Thiamine diphosphate <-> 2-Methyl-1-hydroxybutyl-TPP + Enzyme N6-(lipoyl)lysine  (intracellular)
   Genes: HPL003_23820 or HPL003_23825 or HPL003_20290 or HPL003_23815 or HPL003_23830

7. R07603 (MNXR60447_i), EC 1.2.4.4
   2 H(+) + (S)-3-methyl-2-oxovalerate + Thiamine diphosphate <-> CO(2) + 2-Methyl-1-hydroxybutyl-TPP  (intracellular)
   Genes: HPL003_23820 or HPL003_23825 or HPL003_20290 or HPL003_23815 or HPL003_23830

8. (S)-Methylmalonate semialdehyde:NAD+ oxidoreductase (CoA-propanoylating) (MNXR3609_i), EC 1.2.1.27
   CoA + NAD(+) + (S)-methylmalonate semialdehyde <-> NADH(2-) + CO(2) + propionyl-CoA(4-)  (intracellular)
   Genes: HPL003_12850

9. R07601 (MNXR60445_i), EC 1.2.4.4
   2 H(+) + 4-methyl-2-oxopentanoate + Thiamine diphosphate <-> CO(2) + 3-Methyl-1-hydroxybutyl-TPP  (intracellular)
   Genes: HPL003_23820 or HPL003_23825

10. R07602 (MNXR60446_i), EC 1.2.4.4
   H(+) + [Dihydrolipoyllysine-residue (2-methylpropanoyl)transferase] S-(3-methylbutanoyl)dihydrolipoyllysine + Thiamine diphosphate <-> 3-Methyl-1-hydroxybutyl-TPP + Enzyme N6-(lipoyl)lysine  (intracellular)
   Genes: HPL003_23820 or HPL003_23825

11. (S)-Methylmalonate semialdehyde:NAD+ oxidoreductase (MNXR15472_i), EC 1.2.1.3
   H2O + NAD(+) + (S)-methylmalonate semialdehyde <-> 2 H(+) + NADH(2-) + methylmalonate(2-)  (intracellular)
   Genes: HPL003_12950

12. L-leucine:NAD+ oxidoreductase (deaminating) (MNXR5732_i), EC 1.4.1.9
   H(+) + NADH(2-) + NH4(+) + 4-methyl-2-oxopentanoate <-> L-leucine zwitterion + H2O + NAD(+)  (intracellular)
   Genes: HPL003_00010

13. L-Leucine:2-oxoglutarate aminotransferase (MNXR31792_i), EC 2.6.1.42, 2.6.1.6, 2.6.1.67
   4-methyl-2-oxopentanoate + L-glutamate <-> L-leucine zwitterion + 2-oxoglutarate  (intracellular)
   Genes: HPL003_00010

14. L-Valine:2-oxoglutarate aminotransferase (MNXR32586_i), EC 2.6.1.42, 2.6.1.6
   3-methyl-2-oxobutanoate + L-glutamate <-> L-valine zwitterion + 2-oxoglutarate  (intracellular)
   Genes: HPL003_00010

15. L-Isoleucine:2-oxoglutarate aminotransferase (MNXR31743_i), EC 2.6.1.42, 2.6.1.67
   2-oxoglutarate + L-isoleucine zwitterion <-> (S)-3-methyl-2-oxovalerate + L-glutamate  (intracellular)
   Genes: HPL003_00010

16. L-Isoleucine:oxygen oxidoreductase (deaminating) (MNXR5949_i), EC 1.4.3.2
   H2O + L-isoleucine zwitterion + dioxygen <-> NH4(+) + hydrogen peroxide + (S)-3-methyl-2-oxovalerate  (intracellular)
   Genes: HPL003_00010

17. L-Valine:NAD+ oxidoreductase(deaminating) (MNXR14818_i), EC 1.4.1.23, 1.4.1.9
   H(+) + NADH(2-) + NH4(+) + 3-methyl-2-oxobutanoate <-> L-valine zwitterion + H2O + NAD(+)  (intracellular)
   Genes: HPL003_00010

18. 2-methylpropanoyl-CoA:enzyme N6-(dihydrolipoyl)lysine S-(2-methylpropanoyl)transferase (MNXR15106_i), EC 2.3.1.168
   dihydrolipoylprotein + isobutyryl-CoA <-> CoA + [Dihydrolipoyllysine-residue (2-methylpropanoyl)transferase] S-(2-methylpropanoyl)dihydrolipoyllysine  (intracellular)
   Genes: HPL003_23815

19. 3-methylbutanoyl-CoA:enzyme N6-(dihydrolipoyl)lysine S-(3-methylbutanoyl)transferase (MNXR15557_i), EC 2.3.1.168
   dihydrolipoylprotein + isovaleryl-CoA <-> CoA + [Dihydrolipoyllysine-residue (2-methylpropanoyl)transferase] S-(3-methylbutanoyl)dihydrolipoyllysine  (intracellular)
   Genes: HPL003_23815

Genes: HPL003_20290, HPL003_23830, HPL003_15375, HPL003_15380, HPL003_23815, HPL003_23820, HPL003_23825, HPL003_20275, HPL003_20280, HPL003_20285, HPL003_23690, HPL003_23695, HPL003_14120, HPL003_00010, HPL003_12950, HPL003_12850